Pinene, camphor and geraniol degradation - Paenibacillus urinalis
KEGG pathway pui00907
Organism: Paenibacillus urinalis (Prokaryotes > Bacteria > Bacilli > Paenibacillus)
Projected from a reference pathway through KEGG orthologs, so not all of it need apply to this organism.
Class: Metabolism > Metabolism of terpenoids and polyketides

## Reactions
* 7-Methyl-3-oxo-6-octenoyl-CoA => 5-Methylhex-4-enoyl-CoA. 7-Methyl-3-oxo-6-octenoyl-CoA + CoA <=> 5-Methylhex-4-enoyl-CoA + Acetyl-CoA (R08091, EC 2.3.1.16). Catalysed by acetyl-CoA acyltransferase: PUW25_11135.
* 5-Methyl-3-oxo-4-hexenoyl-CoA => 3-Methylcrotonyl-CoA. 5-Methyl-3-oxo-4-hexenoyl-CoA + CoA <=> 3-Methylcrotonyl-CoA + Acetyl-CoA (R08095, EC 2.3.1.16). Catalysed by acetyl-CoA acyltransferase: PUW25_11135.

## Other genes on the map
* PUW25_11680: 3-hydroxyacyl-CoA dehydrogenase [K00074; EC 1.1.1.157]
